S-adenosyl-L-methionine biosynthesis in Microbotryum lychnidis-dioicae p1A1 Lamole

Class: Amino-acid biosynthesis. Proteins placed by automatic annotation (unreviewed entries).

Sub-pathway: S-adenosyl-L-methionine from L-methionine
Step 1 of 1: methionine adenosyltransferase (EC 2.5.1.6). Genes: MVLG_01424 (U5H232)
  L-methionine + ATP + H2O = S-adenosyl-L-methionine + phosphate + diphosphate [RHEA:21080]
